Organism: Cervus elaphus hippelaphus. Proteins placed by automatic annotation (unreviewed entries).

Member: hydroperoxy icosatetraenoate dehydratase (EC 4.2.1.152). Genes: Celaphus_00015361 (A0A212CT63)
  all-trans-retinol + reduced [NADPH--hemoprotein reductase] + O2 = all-trans-retinal + oxidized [NADPH--hemoprotein reductase] + 2 H2O + H(+) [RHEA:42092]
  estrone + reduced [NADPH--hemoprotein reductase] + O2 = 2-hydroxyestrone + oxidized [NADPH--hemoprotein reductase] + H2O + H(+) [RHEA:47208]
  17beta-estradiol + reduced [NADPH--hemoprotein reductase] + O2 = 2-hydroxy-17beta-estradiol + oxidized [NADPH--hemoprotein reductase] + H2O + H(+) [RHEA:47212]
  estrone + reduced [NADPH--hemoprotein reductase] + O2 = 4-hydroxyestrone + oxidized [NADPH--hemoprotein reductase] + H2O + H(+) [RHEA:47292]
  17beta-estradiol + reduced [NADPH--hemoprotein reductase] + O2 = 4-hydroxy-17beta-estradiol + oxidized [NADPH--hemoprotein reductase] + H2O + H(+) [RHEA:47280]
  (4Z,7Z,10Z,13Z,16Z,19Z)-docosahexaenoate + reduced [NADPH--hemoprotein reductase] + O2 = (19R,20S)-epoxy-(4Z,7Z,10Z,13Z,16Z)-docosapentaenoate + oxidized [NADPH--hemoprotein reductase] + H2O + H(+) [RHEA:52120]
  (5Z,8Z,11Z,14Z)-eicosatetraenoate + reduced [NADPH--hemoprotein reductase] + O2 = (14R,15S)-epoxy-(5Z,8Z,11Z)-eicosatrienoate + oxidized [NADPH--hemoprotein reductase] + H2O + H(+) [RHEA:49860]
  all-trans-retinal + reduced [NADPH--hemoprotein reductase] + O2 = all-trans-retinoate + oxidized [NADPH--hemoprotein reductase] + H2O + 2 H(+) [RHEA:42088]
  (15S)-hydroperoxy-(5Z,8Z,11Z,13E)-eicosatetraenoate = 15-oxo-(5Z,8Z,11Z,13E)-eicosatetraenoate + H2O [RHEA:48636]
  (12S)-hydroperoxy-(5Z,8Z,10E,14Z)-eicosatetraenoate = 12-oxo-(5Z,8Z,10E,14Z)-eicosatetraenoate + H2O [RHEA:37947]
  (13S)-hydroperoxy-(9Z,11E)-octadecadienoate = 13-oxo-(9Z,11E)-octadecadienoate + H2O [RHEA:48716]
  (5S)-hydroperoxy-(6E,8Z,11Z,14Z)-eicosatetraenoate = 5-oxo-(6E,8Z,11Z,14Z)-eicosatetraenoate + H2O [RHEA:48632]
  (5Z,8Z,11Z,14Z,17Z)-eicosapentaenoate + reduced [NADPH--hemoprotein reductase] + O2 = (17R,18S)-epoxy-(5Z,8Z,11Z,14Z)-eicosatetraenoate + oxidized [NADPH--hemoprotein reductase] + H2O + H(+) [RHEA:39779]
  (5Z,8Z,11Z,14Z)-eicosatetraenoate + reduced [NADPH--hemoprotein reductase] + O2 = 19-hydroxy-(5Z,8Z,11Z,14Z)-eicosatetraenoate + oxidized [NADPH--hemoprotein reductase] + H2O + H(+) [RHEA:39759]
Member: hydroperoxy icosatetraenoate dehydratase (EC 4.2.1.152). Genes: Celaphus_00015362 (A0A212CSS2)
  all-trans-retinol + reduced [NADPH--hemoprotein reductase] + O2 = all-trans-retinal + oxidized [NADPH--hemoprotein reductase] + 2 H2O + H(+) [RHEA:42092]
  estrone + reduced [NADPH--hemoprotein reductase] + O2 = 2-hydroxyestrone + oxidized [NADPH--hemoprotein reductase] + H2O + H(+) [RHEA:47208]
  estrone + reduced [NADPH--hemoprotein reductase] + O2 = 4-hydroxyestrone + oxidized [NADPH--hemoprotein reductase] + H2O + H(+) [RHEA:47292]
  17beta-estradiol + reduced [NADPH--hemoprotein reductase] + O2 = 2-hydroxy-17beta-estradiol + oxidized [NADPH--hemoprotein reductase] + H2O + H(+) [RHEA:47212]
  (4Z,7Z,10Z,13Z,16Z,19Z)-docosahexaenoate + reduced [NADPH--hemoprotein reductase] + O2 = (19R,20S)-epoxy-(4Z,7Z,10Z,13Z,16Z)-docosapentaenoate + oxidized [NADPH--hemoprotein reductase] + H2O + H(+) [RHEA:52120]
  17beta-estradiol + reduced [NADPH--hemoprotein reductase] + O2 = 4-hydroxy-17beta-estradiol + oxidized [NADPH--hemoprotein reductase] + H2O + H(+) [RHEA:47280]
  (5Z,8Z,11Z,14Z)-eicosatetraenoate + reduced [NADPH--hemoprotein reductase] + O2 = (14R,15S)-epoxy-(5Z,8Z,11Z)-eicosatrienoate + oxidized [NADPH--hemoprotein reductase] + H2O + H(+) [RHEA:49860]
  all-trans-retinal + reduced [NADPH--hemoprotein reductase] + O2 = all-trans-retinoate + oxidized [NADPH--hemoprotein reductase] + H2O + 2 H(+) [RHEA:42088]
  (15S)-hydroperoxy-(5Z,8Z,11Z,13E)-eicosatetraenoate = 15-oxo-(5Z,8Z,11Z,13E)-eicosatetraenoate + H2O [RHEA:48636]
  (12S)-hydroperoxy-(5Z,8Z,10E,14Z)-eicosatetraenoate = 12-oxo-(5Z,8Z,10E,14Z)-eicosatetraenoate + H2O [RHEA:37947]
  (13S)-hydroperoxy-(9Z,11E)-octadecadienoate = 13-oxo-(9Z,11E)-octadecadienoate + H2O [RHEA:48716]
  (5S)-hydroperoxy-(6E,8Z,11Z,14Z)-eicosatetraenoate = 5-oxo-(6E,8Z,11Z,14Z)-eicosatetraenoate + H2O [RHEA:48632]
  (5Z,8Z,11Z,14Z,17Z)-eicosapentaenoate + reduced [NADPH--hemoprotein reductase] + O2 = (17R,18S)-epoxy-(5Z,8Z,11Z,14Z)-eicosatetraenoate + oxidized [NADPH--hemoprotein reductase] + H2O + H(+) [RHEA:39779]
  (5Z,8Z,11Z,14Z)-eicosatetraenoate + reduced [NADPH--hemoprotein reductase] + O2 = 19-hydroxy-(5Z,8Z,11Z,14Z)-eicosatetraenoate + oxidized [NADPH--hemoprotein reductase] + H2O + H(+) [RHEA:39759]
Other members. Genes: Celaphus_00016311 (A0A212CEJ6)

Pathway: retinol metabolism (cofactor metabolism) in Cervus elaphus hippelaphus.
